A KEGG organism pathway
Organism: Tessaracoccus lacteus (Prokaryotes > Bacteria > Actinomycetota > Tessaracoccus)
Projected from a reference pathway through KEGG orthologs, so not all of it need apply to this organism.
Only part of this genome's gene assignments is listed here.

## Reaction sequence 1 (genes listed for only part of it)
1) Uroporphyrinogen III => Precorrin 2. 2 S-Adenosyl-L-methionine + Uroporphyrinogen III <=> 2 S-Adenosyl-L-homocysteine + Precorrin 2 (R03194, EC 2.1.1.107). Catalysed by uroporphyrin-III C-methyltransferase: cobA (QH948_08280).
2) Precorrin 2 => Precorrin 3A. S-Adenosyl-L-methionine + Precorrin 2 <=> S-Adenosyl-L-homocysteine + Precorrin 3A + H+ (R03948, EC 2.1.1.130). Catalysed by precorrin-2/cobalt-factor-2 C20-methyltransferase: cobI (QH948_08340).
3) Precorrin 3A => Precorrin 3B. Reaction R05217.
4) Precorrin 3B => Precorrin 4. S-Adenosyl-L-methionine + Precorrin 3B <=> S-Adenosyl-L-homocysteine + Precorrin 4 (R05180, EC 2.1.1.131). Catalysed by cobalt-precorrin 5A hydrolase / cobalt-factor III methyltransferase / precorrin-3B C17-methyltransferase: cobJ (QH948_08330).
5) Precorrin 4 => Precorrin 5. S-Adenosyl-L-methionine + Precorrin 4 <=> S-Adenosyl-L-homocysteine + Precorrin 5 (R05181, EC 2.1.1.133). Catalysed by precorrin-4/cobalt-precorrin-4 C11-methyltransferase: cobM (QH948_08335).
6) Precorrin 5 => Precorrin 6X. Precorrin 6X + Acetate + S-Adenosyl-L-homocysteine <=> Precorrin 5 + S-Adenosyl-L-methionine + H2O (R05219, EC 2.1.1.152). Catalysed by precorrin-6A synthase: cobF (QH948_02230), cobF (QH948_05995).
7) Precorrin 6X => Precorrin 6Y. Reaction R05150.
8) Precorrin 6Y => Precorrin 8X. Reaction R05149.
9) Precorrin 8X <=> Hydrogenobyrinate (R05177, EC 5.4.99.61). Catalysed by precorrin-8X/cobalt-precorrin-8 methylmutase: QH948_08320.
10) Hydrogenobyrinate => Hydrogenobyrinate a,c diamide. Reaction R05224.
11) Hydrogenobyrinate a,c diamide => Cob(II)yrinate a,c diamide. Reaction R05227.

## Reaction sequence 2 (genes listed for only part of it)
1) L-Glutamate => L-Glutamyl-tRNA(Glu). tRNA(Glu) + L-Glutamate + ATP <=> L-Glutamyl-tRNA(Glu) + Diphosphate + AMP (R05578, EC 6.1.1.17). Catalysed by glutamyl-tRNA synthetase: gltX (QH948_03710), gluQRS (QH948_08665).
2) L-Glutamyl-tRNA(Glu) => (S)-4-Amino-5-oxopentanoate. Reaction R04109.
3) (S)-4-Amino-5-oxopentanoate => 5-Aminolevulinate. 5-Aminolevulinate <=> (S)-4-Amino-5-oxopentanoate (R02272, EC 5.4.3.8). Catalysed by glutamate-1-semialdehyde 2,1-aminomutase: hemL (QH948_05390).
4) 5-Aminolevulinate => Porphobilinogen. 2 5-Aminolevulinate <=> Porphobilinogen + 2 H2O (R00036, EC 4.2.1.24). Catalysed by porphobilinogen synthase: hemB (QH948_05385).
5) Porphobilinogen => Hydroxymethylbilane. 4 Porphobilinogen + H2O <=> Hydroxymethylbilane + 4 Ammonia (R00084, EC 2.5.1.61). Catalysed by hydroxymethylbilane synthase: hemC (QH948_05395).
6) Hydroxymethylbilane => Uroporphyrinogen III. Reaction R03165.
7) Uroporphyrinogen III => Coproporphyrinogen III. Uroporphyrinogen III <=> Coproporphyrinogen III + 4 CO2 (R03197, EC 4.1.1.37). Catalysed by uroporphyrinogen decarboxylase: hemE (QH948_05365).
8) Coproporphyrinogen III => Protoporphyrinogen IX. Reaction R03220 or R06895.
9) Protoporphyrinogen IX => Protoporphyrin. Reaction R03222 or R09489 or R12605.
10) Protoporphyrin => Heme. Reaction R00310.

## Further reactions
Cobalt-sirohydrochlorin => Cobalt-factor III. Cobalt-sirohydrochlorin + S-Adenosyl-L-methionine <=> Cobalt-factor III + S-Adenosyl-L-homocysteine (R05808, EC 2.1.1.151). Catalysed by precorrin-2/cobalt-factor-2 C20-methyltransferase: cobI.
Cobalt-factor III => Cobalt-precorrin 4. S-Adenosyl-L-methionine + Cobalt-factor III + Reduced acceptor <=> S-Adenosyl-L-homocysteine + Cobalt-precorrin 4 + Acceptor (R11580, EC 2.1.1.272). Catalysed by cobalt-precorrin 5A hydrolase / cobalt-factor III methyltransferase / precorrin-3B C17-methyltransferase: cobJ.
Cobalt-precorrin 4 => Cobalt-precorrin 5A. Cobalt-precorrin 4 + S-Adenosyl-L-methionine <=> Cobalt-precorrin 5A + S-Adenosyl-L-homocysteine (R05810, EC 2.1.1.271). Catalysed by precorrin-4/cobalt-precorrin-4 C11-methyltransferase: cobM.
Cobalt-precorrin 5A => Cobalt-precorrin 5B. Cobalt-precorrin 5A + H2O <=> Cobalt-precorrin 5B + Acetaldehyde (R07772, EC 3.7.1.12). Catalysed by cobalt-precorrin 5A hydrolase / cobalt-factor III methyltransferase / precorrin-3B C17-methyltransferase: cobJ.
Cobalt-precorrin 8 <=> Cobyrinate (R05814, EC 5.4.99.60). Catalysed by precorrin-8X/cobalt-precorrin-8 methylmutase: QH948_08320.
Cob(II)yrinate a,c diamide => Adenosyl cobyrinate a,c diamide. 2 ATP + 2 Cob(II)yrinate a,c diamide + [Reduced NADPH---hemoprotein reductase] <=> 2 Triphosphate + 2 Adenosyl cobyrinate a,c diamide + [Oxidized NADPH---hemoprotein reductase] (R12184, EC 2.5.1.17). Catalysed by cob(I)alamin adenosyltransferase: cobO (QH948_08290).
Fe-coproporphyrin III => Heme. Fe-coproporphyrin III + 2 S-Adenosyl-L-methionine <=> Heme + 2 CO2 + 2 5'-Deoxyadenosine + 2 L-Methionine (R12002, EC 1.3.98.6). Catalysed by AdoMet-dependent heme synthase: QH948_08245.
Cob(I)yrinate a,c diamide => Adenosyl cobyrinate a,c diamide. Cob(I)yrinate a,c diamide + ATP <=> Adenosyl cobyrinate a,c diamide + Triphosphate (R05220, EC 2.5.1.17). Catalysed by cob(I)alamin adenosyltransferase: cobO.
Uroporphyrinogen I => Coproporphyrinogen I. Uroporphyrinogen I <=> Coproporphyrinogen I + 4 CO2 (R04972, EC 4.1.1.37). Catalysed by uroporphyrinogen decarboxylase: hemE.
Cob(I)alamin => Cobamide coenzyme. ATP + Cob(I)alamin <=> Triphosphate + Cobamide coenzyme (R01492, EC 2.5.1.17). Catalysed by cob(I)alamin adenosyltransferase: cobO.
Cobinamide => Adenosyl cobinamide. ATP + Cobinamide <=> Triphosphate + Adenosyl cobinamide (R07268, EC 2.5.1.17). Catalysed by cob(I)alamin adenosyltransferase: cobO.

This pathway is Porphyrin metabolism - Tessaracoccus lacteus.
KEGG pathway tls00860
Class: Metabolism > Metabolism of cofactors and vitamins

Porphyrins are a group of chemical compounds with the backbone ring structure consisting of four linked pyrrole units. Metal complexes of porphyrins, as well as those of corrinoids with the one-carbon shorter ring structure, play important biological roles. They include iron-containing heme, magnesium-containing chlorophyll, nickel-containing coenzyme F430 and cobalt-containing cobamide (such as vitamin B12 coenzyme) as shown in this map.
